Lipid metabolism > fatty acid synthesis > citrate shuttle > ATP-dependent citrate lyase complex > alpha chain
Chondrus crispus, MapMan bin assignment (Mercator4 X4, Ensembl Plants 39)

Identifier: 5.1.1.2.1
Parent bin: Lipid metabolism > fatty acid synthesis > citrate shuttle > ATP-dependent citrate lyase complex

Genes assigned to this bin (1):
- CHC_T00009045001 (ATP-citrate lyase)
